Tetrahydrofolate interconversion in Antrodiella citrinella

Class: One-carbon metabolism. Proteins placed by automatic annotation (unreviewed entries).

Member: glycine hydroxymethyltransferase (EC 2.1.2.1). Genes: EUX98_g5731 (A0A4S4MR16)
  (6R)-5,10-methylene-5,6,7,8-tetrahydrofolate + glycine + H2O = (6S)-5,6,7,8-tetrahydrofolate + L-serine [RHEA:15481]
Other members. Genes: EUX98_g4598 (A0A4S4MTR5), EUX98_g3053 (A0A4S4N0E0), EUX98_g1669 (A0A4S4N3T8)
